A KEGG organism pathway
Organism: Lactococcus petauri (Prokaryotes > Bacteria > Bacilli > Lactococcus)
Projected from a reference pathway through KEGG orthologs, so not all of it need apply to this organism.
Only part of this genome's gene assignments is listed here.

Genes
  exoA (lgb_00532): Exodeoxyribonuclease [K01142; EC 3.1.11.2]
  tag (lgb_00680): DNA-3-methyladenine glycosylase 1 [K01246; EC 3.2.2.20]
  ligA (lgb_00305): DNA ligase [K01972; EC 6.5.1.2]
  polA (lgb_01904): DNA polymerase I [K02335; EC 2.7.7.7]
  mutY (lgb_00563): Adenine DNA glycosylase [K03575; EC 3.2.2.31]
  ung (lgb_00468): Uracil-DNA glycosylase [K03648; EC 3.2.2.27]
  lgb_01145: Putative 3-methyladenine DNA glycosylase [K03652; EC 3.2.2.21]
  lgb_00354: single-stranded-DNA-specific exonuclease [K07462; EC 3.1.-.-]
  mutM (lgb_00237): Formamidopyrimidine-DNA glycosylase [K10563; EC 3.2.2.23, 4.2.99.18]
  nth (lgb_01100): Endonuclease III [K10773; EC 3.2.2.-, 4.2.99.18]

This pathway is Base excision repair - Lactococcus petauri.
KEGG pathway lpet03410
Class: Genetic Information Processing > Replication and repair
